Organism: Cytobacillus praedii. Proteins placed by automatic annotation (unreviewed entries).

Sub-pathway: 2-oxobutanoate from L-threonine
Step 1 of 1: threonine ammonia-lyase (EC 4.3.1.19). Genes: ilvA (E0Y62_04320, A0A4R1B289)
  L-threonine = 2-oxobutanoate + NH4(+) [RHEA:22108]

Sub-pathway: L-isoleucine from 2-oxobutanoate
Step 1 of 4: acetolactate synthase (EC 2.2.1.6). Genes: ilvN (E0Y62_16280, A0A4R1ASH8), ilvB (E0Y62_16275, A0A4R1AZD1)
  2 pyruvate + H(+) = (2S)-2-acetolactate + CO2 [RHEA:25249]
Step 2 of 4: ketol-acid reductoisomerase (NADP(+)) (EC 1.1.1.86); ketol-acid reductoisomerase [NAD(P)(+)] (EC 1.1.1.383). Genes: ilvC (E0Y62_16285, A0A4R1AYJ1)
  (2R)-2,3-dihydroxy-3-methylbutanoate + NADP(+) = (2S)-2-acetolactate + NADPH + H(+) [RHEA:22068]
  (2R,3R)-2,3-dihydroxy-3-methylpentanoate + NADP(+) = (S)-2-ethyl-2-hydroxy-3-oxobutanoate + NADPH + H(+) [RHEA:13493]
Step 3 of 4: dihydroxy-acid dehydratase (EC 4.2.1.9). Genes: ilvD (E0Y62_04415, A0A4R1B428)
  (2R)-2,3-dihydroxy-3-methylbutanoate = 3-methyl-2-oxobutanoate + H2O [RHEA:24809]
  (2R,3R)-2,3-dihydroxy-3-methylpentanoate = (S)-3-methyl-2-oxopentanoate + H2O [RHEA:27694]
Step 4 of 4: branched-chain-amino-acid transaminase (EC 2.6.1.42). Genes: E0Y62_14370 (A0A4V2NU90)
  L-leucine + 2-oxoglutarate = 4-methyl-2-oxopentanoate + L-glutamate [RHEA:18321]
  L-valine + 2-oxoglutarate = 3-methyl-2-oxobutanoate + L-glutamate [RHEA:24813]
  L-isoleucine + 2-oxoglutarate = (S)-3-methyl-2-oxopentanoate + L-glutamate [RHEA:24801]

Pathway: L-isoleucine biosynthesis (amino-acid biosynthesis) in Cytobacillus praedii.
